Pyridoxal 5'-phosphate salvage in Apostichopus japonicus

Class: Cofactor metabolism. Proteins placed by automatic annotation (unreviewed entries).

Sub-pathway: pyridoxal 5'-phosphate from pyridoxal
Step 1 of 1: pyridoxal kinase (EC 2.7.1.35). Genes: BSL78_27615 (A0A2G8JIJ1)
  pyridoxal + ATP = pyridoxal 5'-phosphate + ADP + H(+) [RHEA:10224]
  pyridoxine + ATP = pyridoxine 5'-phosphate + ADP + H(+) [RHEA:25108]
  pyridoxamine + ATP = pyridoxamine 5'-phosphate + ADP + H(+) [RHEA:25104]

Not placed at a step:
Other members. Genes: BSL78_25487 (A0A2G8JPJ8), BSL78_00648 (A0A2G8LQB9)
